Lipoprotein biosynthesis (signal peptide cleavage) in Rhodococcus spongiicola

Class: Protein modification. Proteins placed by automatic annotation (unreviewed entries).

Other members. Genes: lspA (EF834_17045, A0A3S3DW16)
